# Protein homeostasis > ubiquitin-proteasome system > ubiquitin-fold protein conjugation > Cullin-based ubiquitylation complexes > CUL4-DDB1 E3 ubiquitin ligase complexes > substrate adaptor activities > COP1-SPA substrate adaptor subcomplex > regulator component SPA

Organism: Aegilops tauschii
Source: MapMan bin assignment (PLAZA 5.0)

Genes assigned to this bin (2):
- AET1Gv20976800
- AET3Gv20676400

Identifier: 19.2.2.8.3.4.4.2
Parent bin: Protein homeostasis > ubiquitin-proteasome system > ubiquitin-fold protein conjugation > Cullin-based ubiquitylation complexes > CUL4-DDB1 E3 ubiquitin ligase complexes > substrate adaptor activities > COP1-SPA substrate adaptor subcomplex
